KBase model GCF_000017625.1: One carbon pool by folate
Organism: Methanoregula boonei 6A8
6 reactions and 3 genes.
The model file names no subsystems; reactions are grouped by the subsystem or pathway that their identifiers have in BiGG, VMH, KEGG or MetaCyc, so a group may be only a fragment of its pathway.

1. 5,10-methylenetetrahydrofolate:NADP+ oxidoreductase (rxn00907_c0), EC 1.5.1.5
   NADP + 5-10-Methylenetetrahydrofolate <=> NADPH + 5-10-Methenyltetrahydrofolate  (cytosol)
   Genes: folD
   KEGG R01220

2. 5,10-Methenyltetrahydrofolate 5-hydrolase(decyclizing) (rxn01211_c0), EC 3.5.4.9
   H2O + 5-10-Methenyltetrahydrofolate <=> H+ + 10-Formyltetrahydrofolate  (cytosol)
   Genes: folD
   KEGG R01655

3. 5-Formyltetrahydrofolate cyclo-ligase (ADP-forming) (rxn01653_c0), EC 6.3.3.2
   ATP + 5-Formyltetrahydrofolate => ADP + Phosphate + 5-10-Methenyltetrahydrofolate  (cytosol)
   Genes: MBOO_RS05195
   KEGG R02301

4. 5,6,7,8-Tetrahydrofolate:NADP+ oxidoreductase (rxn00686_c0), EC 1.5.1.3
   NADP + Tetrahydrofolate <=> NADPH + H+ + Dihydrofolate  (cytosol)
   Genes: folP
   KEGG R00939

5. Dihydrofolate:NADP+ oxidoreductase (rxn01602_c0), EC 1.5.1.3
   NADP + Dihydrofolate <=> NADPH + H+ + Folate  (cytosol)
   Genes: folP
   KEGG R02236

6. 5-methyltetrahydrofolate:NADP+ oxidoreductase (rxn00910_c0), EC 1.5.1.20
   NADPH + H+ + 5-10-Methylenetetrahydrofolate => NADP + 5-Methyltetrahydrofolate  (cytosol)
   KEGG R01224

Genes: folD, MBOO_RS05195, folP